A KEGG organism pathway
Organism: Trichosporon asahii var. asahii (Eukaryotes > Fungi > Basidiomycetes > Tremellomycetes)
Derived from the reference map by orthology, which does not show that the pathway is active here.

## Reaction sequence 1
Step 1: alpha-D-Glucose => alpha-D-Glucose 6-phosphate. ATP + alpha-D-Glucose <=> ADP + alpha-D-Glucose 6-phosphate (R01786, EC 2.7.1.1). Catalysed by hexokinase: A1Q1_08149, A1Q1_08185.
Step 2: alpha-D-Glucose 6-phosphate <=> D-Fructose 6-phosphate (R13199, EC 5.3.1.9). Catalysed by glucose-6-phosphate isomerase: A1Q1_08228.
Step 3: D-Fructose 6-phosphate => D-Fructose 1,6-bisphosphate. ATP + D-Fructose 6-phosphate <=> ADP + D-Fructose 1,6-bisphosphate (R00756, EC 2.7.1.11). Catalysed by 6-phosphofructokinase 1: A1Q1_05826.
Step 4: D-Fructose 1,6-bisphosphate <=> Glycerone phosphate + D-Glyceraldehyde 3-phosphate (R01068, EC 4.1.2.13). Catalysed by fructose-bisphosphate aldolase, class II: A1Q1_01007, A1Q1_05058.
Step 5: Glycerone phosphate <=> D-Glyceraldehyde 3-phosphate. D-Glyceraldehyde 3-phosphate <=> Glycerone phosphate (R01015, EC 5.3.1.1). Catalysed by triosephosphate isomerase (TIM): A1Q1_06712.
Step 6: D-Glyceraldehyde 3-phosphate <=> 3-Phospho-D-glyceroyl phosphate. D-Glyceraldehyde 3-phosphate + Orthophosphate + NAD+ <=> 3-Phospho-D-glyceroyl phosphate + NADH + H+ (R01061, EC 1.2.1.12). Catalysed by glyceraldehyde 3-phosphate dehydrogenase (phosphorylating): A1Q1_04479, A1Q1_05893.
Step 7: 3-Phospho-D-glyceroyl phosphate <=> 3-Phospho-D-glycerate. ATP + 3-Phospho-D-glycerate <=> ADP + 3-Phospho-D-glyceroyl phosphate (R01512, EC 2.7.2.3). Catalysed by phosphoglycerate kinase: A1Q1_02013.
Step 8: 3-Phospho-D-glycerate <=> 2-Phospho-D-glycerate. 2-Phospho-D-glycerate <=> 3-Phospho-D-glycerate (R01518, EC 5.4.2.12). Catalysed by 2,3-bisphosphoglycerate-independent phosphoglycerate mutase: A1Q1_04942.
Step 9: 2-Phospho-D-glycerate <=> Phosphoenolpyruvate. 2-Phospho-D-glycerate <=> Phosphoenolpyruvate + H2O (R00658, EC 4.2.1.11). Catalysed by enolase 1/2/3: A1Q1_02686.
Step 10: Phosphoenolpyruvate => Pyruvate. ATP + Pyruvate <=> ADP + Phosphoenolpyruvate (R00200, EC 2.7.1.40). Catalysed by pyruvate kinase: A1Q1_04564.

## Reaction sequence 2
Step 1: Oxaloacetate => Phosphoenolpyruvate. ATP + Oxaloacetate <=> ADP + Phosphoenolpyruvate + CO2 (R00341, EC 4.1.1.49). Catalysed by phosphoenolpyruvate carboxykinase (ATP): A1Q1_02831.
Step 2: Phosphoenolpyruvate <=> 2-Phospho-D-glycerate. Reaction R00658 (A1Q1_02686), as in step 9 of reaction sequence 1.
Step 3: 2-Phospho-D-glycerate <=> 3-Phospho-D-glycerate. Reaction R01518 (A1Q1_04942), as in step 8 of reaction sequence 1.
Step 4: 3-Phospho-D-glycerate <=> 3-Phospho-D-glyceroyl phosphate. Reaction R01512 (A1Q1_02013), as in step 7 of reaction sequence 1.
Step 5: 3-Phospho-D-glyceroyl phosphate <=> D-Glyceraldehyde 3-phosphate. Reaction R01061 (A1Q1_04479, A1Q1_05893), as in step 6 of reaction sequence 1.
Step 6: D-Glyceraldehyde 3-phosphate <=> Glycerone phosphate. Reaction R01015 (A1Q1_06712), as in step 5 of reaction sequence 1.
Step 7: Glycerone phosphate + D-Glyceraldehyde 3-phosphate <=> D-Fructose 1,6-bisphosphate. Reaction R01068 (A1Q1_01007, A1Q1_05058), as in step 4 of reaction sequence 1.
Step 8: D-Fructose 1,6-bisphosphate => D-Fructose 6-phosphate. D-Fructose 1,6-bisphosphate + H2O <=> D-Fructose 6-phosphate + Orthophosphate (R00762, EC 3.1.3.11). Catalysed by fructose-1,6-bisphosphatase I: A1Q1_05193.

## Further reactions
- Pyruvate + Thiamin diphosphate => 2-(alpha-Hydroxyethyl)thiamine diphosphate. Pyruvate + Thiamin diphosphate <=> 2-(alpha-Hydroxyethyl)thiamine diphosphate + CO2 (R00014, EC 1.2.4.1, 4.1.1.1). Catalysed by pyruvate dehydrogenase E1 component subunit alpha: A1Q1_01291; pyruvate dehydrogenase E1 component subunit beta: A1Q1_02648; pyruvate decarboxylase: A1Q1_01116, A1Q1_06560.
- 2-(alpha-Hydroxyethyl)thiamine diphosphate + Enzyme N6-(lipoyl)lysine <=> [Dihydrolipoyllysine-residue acetyltransferase] S-acetyldihydrolipoyllysine + Thiamin diphosphate (R03270, EC 1.2.4.1). Catalysed by pyruvate dehydrogenase E1 component subunit alpha: A1Q1_01291; pyruvate dehydrogenase E1 component subunit beta: A1Q1_02648.
- Enzyme N6-(dihydrolipoyl)lysine <=> Enzyme N6-(lipoyl)lysine. Enzyme N6-(dihydrolipoyl)lysine + NAD+ <=> Enzyme N6-(lipoyl)lysine + NADH + H+ (R07618, EC 1.8.1.4). Catalysed by dihydrolipoyl dehydrogenase: A1Q1_08097.
- alpha-D-Glucose <=> beta-D-Glucose (R01602, EC 5.1.3.3). Catalysed by aldose 1-epimerase: A1Q1_06306.
- beta-D-Glucose => beta-D-Glucose 6-phosphate. ATP + beta-D-Glucose <=> ADP + beta-D-Glucose 6-phosphate (R01600, EC 2.7.1.1). Catalysed by hexokinase: A1Q1_08149, A1Q1_08185.
- alpha-D-Glucose 6-phosphate <=> beta-D-Glucose 6-phosphate (R02739, EC 5.1.3.15, 5.3.1.9). Catalysed by glucose-6-phosphate 1-epimerase: A1Q1_04932; glucose-6-phosphate isomerase: A1Q1_08228.
- alpha-D-Glucose 6-phosphate <=> beta-D-Fructose 6-phosphate (R02740, EC 5.3.1.9). Catalysed by glucose-6-phosphate isomerase: A1Q1_08228.
- Acetate => Acetyl-CoA. ATP + Acetate + CoA <=> AMP + Diphosphate + Acetyl-CoA (R00235, EC 6.2.1.1). Catalysed by acetyl-CoA synthetase: A1Q1_04671.
- 2-(alpha-Hydroxyethyl)thiamine diphosphate => Acetaldehyde. Acetaldehyde + Thiamin diphosphate <=> 2-(alpha-Hydroxyethyl)thiamine diphosphate (R00755, EC 4.1.1.1). Catalysed by pyruvate decarboxylase: A1Q1_01116, A1Q1_06560.
- Acetaldehyde <=> Acetate. Acetaldehyde + NAD+ + H2O <=> Acetate + NADH + H+ (R00710, EC 1.2.1.3). Catalysed by aldehyde dehydrogenase (NAD+): A1Q1_00150, A1Q1_02261, A1Q1_02790, A1Q1_04064, A1Q1_04200, A1Q1_04835, A1Q1_05461; aldehyde dehydrogenase family 7 member A1: A1Q1_08027.
- Ethanol <=> Acetaldehyde. Ethanol + NADP+ <=> Acetaldehyde + NADPH + H+ (R00746, EC 1.1.1.2). Catalysed by alcohol dehydrogenase (NADP+): A1Q1_00885, A1Q1_01031, A1Q1_01800, A1Q1_02115, A1Q1_03363.
- Ethanol <=> Acetaldehyde. Ethanol + NAD+ <=> Acetaldehyde + NADH + H+ (R00754, EC 1.1.1.1). Catalysed by S-(hydroxymethyl)glutathione dehydrogenase / alcohol dehydrogenase: A1Q1_00023; alcohol dehydrogenase, propanol-preferring: A1Q1_03150, A1Q1_06331, A1Q1_08232.
- D-Glucose 1-phosphate <=> alpha-D-Glucose 6-phosphate (R00959, EC 5.4.2.2). Catalysed by phosphoglucomutase: A1Q1_03359.

## Compounds on the reference map, across all species
Pyruvate; Acetyl-CoA; D-Glucose; Acetate; Oxaloacetate; Thiamin diphosphate; Phosphoenolpyruvate; Acetaldehyde; D-Fructose 6-phosphate; D-Glucose 1-phosphate; Glycerone phosphate; D-Glyceraldehyde 3-phosphate; (S)-Lactate; 3-Phospho-D-glycerate; beta-D-Glucose; 3-Phospho-D-glyceroyl phosphate; alpha-D-Glucose; D-Fructose 1,6-bisphosphate; Ethanol; 2-Phospho-D-glycerate; alpha-D-Glucose 6-phosphate; 2,3-Bisphospho-D-glycerate; beta-D-Glucose 6-phosphate; Salicin; 2-(alpha-Hydroxyethyl)thiamine diphosphate; Arbutin; Arbutin 6-phosphate; Salicin 6-phosphate; Enzyme N6-(lipoyl)lysine; Enzyme N6-(dihydrolipoyl)lysine; [Dihydrolipoyllysine-residue acetyltransferase] S-acetyldihydrolipoyllysine

Name of this pathway: Glycolysis / Gluconeogenesis - Trichosporon asahii var. asahii
KEGG pathway tasa00010
Class: Metabolism > Carbohydrate metabolism

Glycolysis is the process of converting glucose into pyruvate and generating small amounts of ATP (energy) and NADH (reducing power). It is a central pathway that produces important precursor metabolites: six-carbon compounds of glucose-6P and fructose-6P and three-carbon compounds of glycerone-P, glyceraldehyde-3P, glycerate-3P, phosphoenolpyruvate, and pyruvate. Acetyl-CoA, another important precursor metabolite, is produced by oxidative decarboxylation of pyruvate. When the enzyme genes of this pathway are examined in completely sequenced genomes, the reaction steps of three-carbon compounds from glycerone-P to pyruvate form a conserved core module, which is found in almost all organisms and which sometimes contains operon structures in bacterial genomes. Gluconeogenesis is a synthesis pathway of glucose from noncarbohydrate precursors. It is essentially a reversal of glycolysis with minor variations of alternative paths.

## Modules complete in this genome
- Glycolysis, core module involving three-carbon compounds (M00002)
- Gluconeogenesis, oxaloacetate => fructose-6P (M00003)
- Glycolysis (Embden-Meyerhof pathway), glucose => pyruvate (M00001)

## Related pathways
- Citrate cycle (TCA cycle); Pentose phosphate pathway; Starch and sucrose metabolism; Pyruvate metabolism; Propanoate metabolism; Carbon fixation by Calvin cycle
